One subsystem of EMBL GEMs Propionispira raffinosivorans DSM 20765, a genome-scale metabolic model of Propionispira raffinosivorans DSM 20765: 25 reactions and 13 genes.
The model file names no subsystems; reactions are grouped by the subsystem or pathway that their identifiers have in BiGG, VMH, KEGG or MetaCyc, so a group may be only a fragment of its pathway.

reaction | equation | compartment | EC | gene rule | PMID
Chloride transport out via proton antiport (2:1) (periplasm) | H+ [cytosol] + 2 Chloride [periplasm] → 2 Chloride [cytosol] + H+ [periplasm] | several | - | - | -
Cobalt (Co+2) transport out via proton antiport (periplasm) | Co2+ [cytosol] + H+ [periplasm] → H+ [cytosol] + Co2+ [periplasm] | several | - | WP_019553729.1 or WP_019555427.1 | -
Cuprous Oxidase (Cu+1) | 4 Cu+ + 4 H+ + O2 → 4 Cu2+ + 2 H2O | periplasm | 1.16.3 | WP_019554669.1 | -
Copper transport in via permease (no H+) | Cu2+ [periplasm] → Cu2+ [cytosol] | several | - | - | -
Fe-enterobactin transport via ABC system (periplasm) | ATP [cytosol] + H2O [cytosol] + Fe-enterobactin [periplasm] → ADP [cytosol] + Fe-enterobactin [cytosol] + H+ [cytosol] + Phosphate [cytosol] | several | 3.6.3.34 | - | -
Fe-enterobactin reduction (Fe(III)-unloading) | 2 Fe-enterobactin + Reduced FMN → 2 Enterochelin + 2 Fe2+ + FMN + 2 H+ | cytosol | - | - | -
Iron (Fe+2) transport out via proton antiport (periplasm) | Fe2+ [cytosol] + H+ [periplasm] → H+ [cytosol] + Fe2+ [periplasm] | several | - | WP_019553729.1 or WP_019555427.1 | -
Ferroxidase | 4 Fe2+ + 4 H+ + O2 → 4 Fe3+ + 2 H2O | periplasm | 1.16.3.1 | WP_019554669.1 | -
Enterochelin transport (secretion periplasm) | Enterochelin [periplasm] + H+ [periplasm] → H+ [cytosol] + Enterochelin [extracellular space] | several | - | WP_019551865.1 | -
Magnesium (Mg+2) ABC transporter (ubtake, periplasm) | ATP [cytosol] + H2O [cytosol] + Magnesium [periplasm] → ADP [cytosol] + H+ [cytosol] + Magnesium [cytosol] + Phosphate [cytosol] | several | 3.6.3.2 | WP_019555000.1 | -
Manganese (Mn+2) transport out via proton antiport (periplasm) | Mn2+ [cytosol] + H+ [periplasm] → H+ [cytosol] + Mn2+ [periplasm] | several | - | WP_019553729.1 or WP_019555427.1 | -
Molybdate transport via ABC system (periplasm) | ATP [cytosol] + H2O [cytosol] + Molybdate [periplasm] → ADP [cytosol] + H+ [cytosol] + Molybdate [cytosol] + Phosphate [cytosol] | several | 3.6.3.29 | WP_019551829.1 and WP_019551830.1 and WP_019551831.1 and WP_019551832.1 | -
Sodium transport out via proton antiport (cytoplasm to periplasm) | Sodium [cytosol] + H+ [periplasm] → H+ [cytosol] + Sodium [periplasm] | several | - | WP_019552625.1 | -
Ammonia reversible transport (periplasm) | Ammonium [periplasm] ⇌ Ammonium [cytosol] | several | - | none (spontaneous) | -
Nickle (Ni+2) transport out via proton antiport (periplasm) | Nickel [cytosol] + H+ [periplasm] → H+ [cytosol] + Nickel [periplasm] | several | - | WP_019553729.1 or WP_019555427.1 | -
O2 transport via diffusion (periplasm) | O2 [periplasm] ⇌ O2 [cytosol] | several | - | none (spontaneous) | -
Phosphate reversible transport via symport (periplasm) | H+ [periplasm] + Phosphate [periplasm] ⇌ H+ [cytosol] + Phosphate [cytosol] | several | - | WP_019554322.1 | -
Sulfate transport via ABC system (periplasm) | ATP [cytosol] + H2O [cytosol] + Sulfate [periplasm] → ADP [cytosol] + H+ [cytosol] + Phosphate [cytosol] + Sulfate [cytosol] | several | 3.6.3.25 | WP_019551829.1 and WP_019551830.1 and WP_019551831.1 and WP_019551832.1 | -
Thiosulfate transport via ABC system (periplasm) | ATP [cytosol] + H2O [cytosol] + Thiosulfate [periplasm] → ADP [cytosol] + H+ [cytosol] + Phosphate [cytosol] + Thiosulfate [cytosol] | several | 3.6.3.25 | WP_019551829.1 and WP_019551830.1 and WP_019551831.1 and WP_019551832.1 | -
Zinc (Zn+2) ABC transporter, efflux (periplasm) | ATP [cytosol] + H2O [cytosol] + Zinc [cytosol] → ADP [cytosol] + H+ [cytosol] + Phosphate [cytosol] + Zinc [periplasm] | several | 3.6.3.5 | WP_019553554.1 | -
Zinc (Zn+2) transport out via proton antiport (periplasm) | Zinc [cytosol] + H+ [periplasm] → H+ [cytosol] + Zinc [periplasm] | several | - | WP_019553729.1 or WP_019555427.1 | -
Cadmium (Cd+2) transport out via proton antiport (periplasm) | Cadmium [cytosol] + H+ [periplasm] → H+ [cytosol] + Cadmium [periplasm] | several | - | WP_019553729.1 or WP_019555427.1 | -
Cadmium (+2) transport in via permease (no H+) | Cadmium [periplasm] → Cadmium [cytosol] | several | - | - | -
Potassium transport in via proton symport (periplasm) | H+ [periplasm] + Potassium [periplasm] → H+ [cytosol] + Potassium [cytosol] | several | - | WP_019552730.1 | -
Potassium transport out via proton antiport (periplasm) | Potassium [cytosol] + H+ [periplasm] → H+ [cytosol] + Potassium [periplasm] | several | - | WP_019552625.1 | -

Subsystem: Inorganic Ion Transport and Metabolism